# TNFSF12
Organism: Canis lupus familiaris

Receptors in cell-cell communication lists:
1. CD163 (Scavenger receptor cysteine-rich type 1 protein M130): listed by ConnectomeDB2025; inferred from the human pair; PMID 19473660
2. TNFRSF12A: listed by ConnectomeDB2025; inferred from the human pair; PMID 11728344, 12529173